Purine and Pyrimidine Biosynthesis in Francisella halioticida DSM 23729
Subsystem of EMBL GEMs Francisella halioticida DSM 23729, a genome-scale metabolic model of Francisella halioticida DSM 23729. It holds 21 reactions and 16 genes.
The model file names no subsystems; reactions are grouped by the subsystem or pathway that their identifiers have in BiGG, VMH, KEGG or MetaCyc, so a group may be only a fragment of its pathway.

- L-Aspartate + GTP + IMP -> N6-(1,2-Dicarboxyethyl)-AMP + GDP + 2 H+ + Phosphate in the cytosol. Adenylosuccinate synthase (EC 6.3.4.4), encoded by WP_088771823.1.
- N6-(1,2-Dicarboxyethyl)-AMP <-> AMP + Fumarate in the cytosol. Adenylsuccinate lyase (EC 4.3.2.2), encoded by WP_088773412.1.
- (S)-2-[5-Amino-1-(5-phospho-D-ribosyl)imidazole-4-carboxamido]succinate <-> 5-Amino-1-(5-Phospho-D-ribosyl)imidazole-4-carboxamide + Fumarate in the cytosol. Adenylosuccinate lyase (EC 4.3.2.2), encoded by WP_088773412.1.
- 10-Formyltetrahydrofolate + 5-Amino-1-(5-Phospho-D-ribosyl)imidazole-4-carboxamide <-> 5-Formamido-1-(5-phospho-D-ribosyl)imidazole-4-carboxamide + 5,6,7,8-Tetrahydrofolate in the cytosol. Phosphoribosylaminoimidazolecarboxamide formyltransferase (EC 2.1.2.3), encoded by WP_088771821.1.
- H2O + IMP <-> 5-Formamido-1-(5-phospho-D-ribosyl)imidazole-4-carboxamide in the cytosol. IMP cyclohydrolase (EC 3.5.4.10), encoded by WP_088771821.1.
- 10-Formyltetrahydrofolate + N1-(5-Phospho-D-ribosyl)glycinamide <-> N2-Formyl-N1-(5-phospho-D-ribosyl)glycinamide + H+ + 5,6,7,8-Tetrahydrofolate in the cytosol. Phosphoribosylglycinamide formyltransferase (EC 2.1.2.2), encoded by WP_088773494.1.
- ATP + N2-Formyl-N1-(5-phospho-D-ribosyl)glycinamide + L-Glutamine + H2O -> ADP + 2-(Formamido)-N1-(5-phospho-D-ribosyl)acetamidine + L-Glutamate + H+ + Phosphate in the cytosol. Phosphoribosylformylglycinamidine synthase (EC 6.3.5.3), encoded by WP_088771614.1.
- ATP + 2-(Formamido)-N1-(5-phospho-D-ribosyl)acetamidine -> ADP + 5-amino-1-(5-phospho-D-ribosyl)imidazole + 2 H+ + Phosphate in the cytosol. Phosphoribosylaminoimidazole synthase (EC 6.3.3.1), encoded by WP_088773110.1.
- L-Aspartate + Carbamoyl phosphate -> N-Carbamoyl-L-aspartate + H+ + Phosphate in the cytosol. Aspartate carbamoyltransferase (EC 2.1.3.2), no gene assigned.
- (S)-Dihydroorotate + H2O <-> N-Carbamoyl-L-aspartate + H+ in the cytosol. Dihydroorotase (EC 3.5.2.3), encoded by WP_088771636.1.
- ATP + L-Glutamine + H2O + UTP -> ADP + CTP + L-Glutamate + 2 H+ + Phosphate in the cytosol. CTP synthase (glutamine) (EC 6.3.4.2), encoded by WP_088771961.1.
- (S)-Dihydroorotate + Menaquinone 8 -> Menaquinol 8 + Orotate in the cytosol. Dihydroorotic acid (menaquinone-8), encoded by WP_088773414.1.
- Orotidine 5'-phosphate + Diphosphate <-> Orotate + 5-Phospho-alpha-D-ribose 1-diphosphate in the cytosol. Orotate phosphoribosyltransferase (EC 2.4.2.10), encoded by WP_088772901.1.
- L-Glutamine + H2O + 5-Phospho-alpha-D-ribose 1-diphosphate -> L-Glutamate + Diphosphate + 5-Phospho-beta-D-ribosylamine in the cytosol. Glutamine phosphoribosyldiphosphate amidotransferase (EC 2.4.2.14), encoded by WP_088771613.1.
- ATP + Glycine + 5-Phospho-beta-D-ribosylamine <-> ADP + N1-(5-Phospho-D-ribosyl)glycinamide + H+ + Phosphate in the cytosol. Phosphoribosylglycinamide synthase (EC 6.3.4.13), encoded by WP_088773109.1.
- (S)-Dihydroorotate + O2 -> Hydrogen peroxide + Orotate in the cytosol. Dihydoorotic acid dehydrogenase  irreversible (EC 1.3.99.11), encoded by WP_088773414.1.
- H2O + IMP + NAD+ -> H+ + NADH + Xanthosine 5'-phosphate in the cytosol. IMP dehydrogenase (EC 1.1.1.205), encoded by WP_088772378.1.
- ATP + Ammonium + Xanthosine 5'-phosphate -> AMP + GMP + 2 H+ + Diphosphate in the cytosol. GMP synthase (EC 6.3.5.2), encoded by WP_088773093.1.
- ATP + L-Glutamine + H2O + Xanthosine 5'-phosphate -> AMP + L-Glutamate + GMP + 2 H+ + Diphosphate in the cytosol. GMP synthase (EC 6.3.5.2), encoded by WP_088772509.1 or WP_088773093.1.
- H+ + Orotidine 5'-phosphate -> CO2 + UMP in the cytosol. Orotidine-5'-phosphate decarboxylase (EC 4.1.1.23), encoded by WP_088771644.1.
- 5-amino-1-(5-phospho-D-ribosyl)imidazole-4-carboxylate + L-Aspartate + ATP -> (S)-2-[5-Amino-1-(5-phospho-D-ribosyl)imidazole-4-carboxamido]succinate + ADP + H+ + Phosphate in the cytosol. Phosphoribosylaminoimidazolesuccinocarboxamide synthase (EC 6.3.2.6), no gene assigned.

Genes: WP_088773412.1, WP_088771823.1, WP_088771821.1, WP_088771961.1, WP_088773414.1, WP_088771636.1, WP_088773494.1, WP_088771613.1, WP_088773093.1, WP_088772509.1, WP_088772378.1, WP_088771644.1, WP_088772901.1, WP_088773109.1, WP_088773110.1, WP_088771614.1